UDP-alpha-D-xylose biosynthesis in Pelagibacterium lacus

Class: Nucleotide-sugar biosynthesis. Proteins placed by automatic annotation (unreviewed entries).

Other members. Genes: DVH29_08220 (A0A369W3B8)
